Glycogen biosynthesis in Oscillibacter hominis

Class: Glycan biosynthesis. Proteins placed by automatic annotation (unreviewed entries).

Member: glucose-1-phosphate adenylyltransferase (EC 2.7.7.27). Genes: glgC (H8790_00950, A0A7G9B523)
  alpha-D-glucose 1-phosphate + ATP + H(+) = ADP-alpha-D-glucose + diphosphate [RHEA:12120]
Member: starch synthase (EC 2.4.1.21). Genes: glgA (H8790_00960, A0A7G9B886)
  [(1->4)-alpha-D-glucosyl](n) + ADP-alpha-D-glucose = [(1->4)-alpha-D-glucosyl](n+1) + ADP + H(+) [RHEA:18189]
Other members. Genes: glgB (H8790_00945, A0A7G9B522)
